Organism: Catalinimonas niigatensis NBRC 109829, genome GCF_030506285.1 (Bacteroidota); 2 of 5 orthologous groups of one pathway present.

- Apt, Adenine/guanine phosphoribosyltransferases (COG0503; EC 2.4.2.7): PZB72_RS02620 (WP_302253796.1, 173 aa)
- HptA, Hypoxanthine-guanine phosphoribosyltransferase (COG0634; EC 2.4.2.8): PZB72_RS25905 (WP_302252043.1, 175 aa)
Not found in this genome: DeoD (COG0813), XapA (COG0005), Hpt1 (COG2236)

Pathway or system: Purine salvage.
